Myo-inositol degradation into D-glucuronate in Periophthalmus magnuspinnatus

Class: Polyol metabolism. Proteins placed by automatic annotation (unreviewed entries).

Sub-pathway: D-glucuronate from myo-inositol
Step 1 of 1: inositol oxygenase (EC 1.13.99.1). Genes: ENSPMGG00000007422.1 (A0A3B3ZW60)
  myo-inositol + O2 = D-glucuronate + H2O + H(+) [RHEA:23696]
